A KEGG organism pathway
Organism: Cyclobacterium marinum (Prokaryotes > Bacteria > Bacteroidota > Cyclobacterium)
Genes are placed on KEGG's reference pathway by orthology. The organism may not use every step.

[Reaction sequence 1]
Step 1: Phosphoenolpyruvate + CO2 => Oxaloacetate. Orthophosphate + Oxaloacetate <=> H2O + Phosphoenolpyruvate + CO2 (R00345, EC 4.1.1.31). Catalysed by phosphoenolpyruvate carboxylase: Cycma_2870.
Step 2: Oxaloacetate => (S)-Malate. (S)-Malate + NAD+ <=> Oxaloacetate + NADH + H+ (R00342, EC 1.1.1.37). Catalysed by malate dehydrogenase: Cycma_2394.

[Reaction sequence 2 (genes listed for only part of it)]
Step 1: CO2 + D-Ribulose 1,5-bisphosphate => 3-Phospho-D-glycerate. Reaction R00024. No gene is listed for this step.
Step 2: 3-Phospho-D-glycerate => 3-Phospho-D-glyceroyl phosphate. ATP + 3-Phospho-D-glycerate <=> ADP + 3-Phospho-D-glyceroyl phosphate (R01512, EC 2.7.2.3). Catalysed by phosphoglycerate kinase: Cycma_0656.
Step 3: 3-Phospho-D-glyceroyl phosphate => D-Glyceraldehyde 3-phosphate. D-Glyceraldehyde 3-phosphate + Orthophosphate + NAD+ <=> 3-Phospho-D-glyceroyl phosphate + NADH + H+ (R01061, EC 1.2.1.12, 1.2.1.59). Catalysed by glyceraldehyde 3-phosphate dehydrogenase (phosphorylating): Cycma_4655; glyceraldehyde-3-phosphate dehydrogenase (NAD(P)+) (phosphorylating): Cycma_4563, Cycma_4565. Alternatively: D-Glyceraldehyde 3-phosphate + Orthophosphate + NADP+ <=> 3-Phospho-D-glyceroyl phosphate + NADPH + H+ (R01063, EC 1.2.1.59). Catalysed by glyceraldehyde-3-phosphate dehydrogenase (NAD(P)+) (phosphorylating): Cycma_4563, Cycma_4565.
Step 4: D-Glyceraldehyde 3-phosphate <=> Glycerone phosphate (R01015, EC 5.3.1.1). Catalysed by triosephosphate isomerase (TIM): Cycma_1305.
Step 5: D-Glyceraldehyde 3-phosphate + Glycerone phosphate => D-Fructose 1,6-bisphosphate. D-Fructose 1,6-bisphosphate <=> Glycerone phosphate + D-Glyceraldehyde 3-phosphate (R01068, EC 4.1.2.13). Catalysed by fructose-bisphosphate aldolase, class II: Cycma_5064; fructose-bisphosphate aldolase, class I: Cycma_4537.
Step 6: D-Fructose 1,6-bisphosphate => D-Fructose 6-phosphate. D-Fructose 1,6-bisphosphate + H2O <=> D-Fructose 6-phosphate + Orthophosphate (R00762, EC 3.1.3.11). Catalysed by fructose-1,6-bisphosphatase I: Cycma_1826.
Step 7: D-Fructose 6-phosphate + D-Glyceraldehyde 3-phosphate <=> D-Erythrose 4-phosphate + D-Xylulose 5-phosphate (R01067, EC 2.2.1.1). Catalysed by transketolase: Cycma_4614, Cycma_4615.
Step 8: D-Erythrose 4-phosphate + Glycerone phosphate => Sedoheptulose 1,7-bisphosphate. Sedoheptulose 1,7-bisphosphate <=> Glycerone phosphate + D-Erythrose 4-phosphate (R01829, EC 4.1.2.13). Catalysed by fructose-bisphosphate aldolase, class II: Cycma_5064; fructose-bisphosphate aldolase, class I: Cycma_4537.
Step 9: From the product of step 7: D-Erythrose 4-phosphate + D-Fructose 6-phosphate => Sedoheptulose 7-phosphate + D-Glyceraldehyde 3-phosphate. Sedoheptulose 7-phosphate + D-Glyceraldehyde 3-phosphate <=> D-Erythrose 4-phosphate + D-Fructose 6-phosphate (R08575, EC 2.2.1.2). Catalysed by transaldolase: Cycma_0309.
Step 10: From the product of step 8: Sedoheptulose 1,7-bisphosphate => Sedoheptulose 7-phosphate. Reaction R01845. No gene is listed for this step.
Step 11: Sedoheptulose 7-phosphate + D-Glyceraldehyde 3-phosphate <=> D-Ribose 5-phosphate + D-Xylulose 5-phosphate (R01641, EC 2.2.1.1). Catalysed by transketolase: Cycma_4614, Cycma_4615.
Step 12: D-Ribose 5-phosphate <=> D-Ribulose 5-phosphate (R01056, EC 5.3.1.6). Catalysed by ribose 5-phosphate isomerase B: Cycma_1100.
Step 13: From the product of step 11: D-Xylulose 5-phosphate => D-Ribulose 5-phosphate. D-Ribulose 5-phosphate <=> D-Xylulose 5-phosphate (R01529, EC 5.1.3.1). Catalysed by ribulose-phosphate 3-epimerase: Cycma_4253.
Step 14: D-Ribulose 5-phosphate => D-Ribulose 1,5-bisphosphate. Reaction R01523. No gene is listed for this step.

[Further reactions]
- Oxaloacetate => Phosphoenolpyruvate. ATP + Oxaloacetate <=> ADP + Phosphoenolpyruvate + CO2 (R00341, EC 4.1.1.49). Catalysed by phosphoenolpyruvate carboxykinase (ATP): Cycma_4989.
- (S)-Malate <=> Pyruvate + CO2. (S)-Malate + NADP+ <=> Pyruvate + CO2 + NADPH + H+ (R00216, EC 1.1.1.40). Catalysed by malate dehydrogenase (oxaloacetate-decarboxylating)(NADP+): Cycma_0456.

This pathway is Carbon fixation in photosynthetic organisms - Cyclobacterium marinum.
KEGG pathway cmr00710
Class: Metabolism > Energy metabolism

[Modules complete in this genome]
- CAM (Crassulacean acid metabolism), dark (M00168)
